Organism: Citrus clementina
Source: MapMan bin assignment (PLAZA 5.0)

Calnexin/calreticulin chaperone system (9):
LOC18040013, LOC18048785, LOC18041483, LOC18034084, LOC18031958, LOC18050715, LOC18041464, LOC18045228, LOC18047041

BiP chaperone system (10):
LOC18039620 LOC18039737 LOC18052486 LOC18053748 LOC18049116 LOC18051875 LOC18035483 LOC18037932 LOC18036044 LOC18054922

MapMan bin: Protein homeostasis > protein quality control > ER Quality Control (ERQC) machinery
Identifier: 19.1.1
Parent bin: Protein homeostasis > protein quality control
Child terms with annotated genes: Protein homeostasis > protein quality control > ER Quality Control (ERQC) machinery > calnexin/calreticulin chaperone system (9); Protein homeostasis > protein quality control > ER Quality Control (ERQC) machinery > BiP chaperone system (10)
